Protein biosynthesis > ribosome biogenesis > large ribosomal subunit (LSU) > LSU proteome > component RPL23a
Davidia involucrata, MapMan bin assignment (PLAZA 5.0)

Identifier: 17.1.2.1.24
Parent bin: Protein biosynthesis > ribosome biogenesis > large ribosomal subunit (LSU) > LSU proteome

Genes assigned to this bin (1):
- Dinv35649
